Biotin Metabolism (SMP0378838)

Organism: Eikenella corrodens ATCC 23834
Category: Metabolite Pathway / Metabolic
Propagated by homology from SMP0000785

Summary
Biotin (vitamin H or vitamin B7) is the essential cofactor of biotin-dependent carboxylases, such as pyruvate carboxylase and acetyl-CoA carboxylase. In E. coli and many organisms, pimelate thioester is derived from malonyl-ACP. The pathway starts with a malonyl-[acp] interacting with S-adenosylmethionine through a biotin synthesis protein BioC resulting in an S-adenosylhomocysteine and a malonyl-[acp] methyl ester. The latter compound is then involved in the synthesis of a 3-ketoglutaryl-[acp] methyl ester through a 3-oxoacyl-[acyl-carrier-protein] synthase. The compound 3-ketoglutaryl-[acp] methyl ester is reduced by a NADPH-mediated 3-oxoacyl-[acyl-carrier-protein] reductase resulting in a 3R-hydroxyglutaryl-[acp] methyl ester. It is then dehydrated through a (3R)-hydroxymyristoyl-[acp] dehydratase producing an enoylglutaryl-[acp] methyl ester. enoylglutaryl-[acp] methyl ester is then reduced through an NADPH mediated enoyl-acp-reductase [NADH] resulting in a glutaryl-[acp] methyl ester. Continuing, glutaryl-[acp] methyl ester interacts with a malonyl-[acp] through a 3-oxoacyl-[acp] synthase 2 resulting in a 3-ketopimeloyl [acp] methyl ester then is further reduced through an NADPH 3-oxoacyl [acp] reductase producing a 3-hydroxypimeloyl-[acp] methyl ester and then dehydrated by (3R)-hydroxymyristoyl-[acp] dehydratase to produce an enoylpimeloyl-[acp] methyl ester. The product is then reduced by an NADPH-dependent enoyl-[acp]reductase resulting in a pimeloyl-[acp] methyl ester. Reacting with water through a carboxylesterase, pimeloyl-[acp] methyl ester is converted into a pimeloyl-[acp] and a methanol. The pimeloyl-acp reacts with L-alanine through an 8-amino-7-oxononanoate synthase resulting in 8-amino-7-oxononanoate which in turn reacts with S-adenosylmethionine through a 7,8-diaminonanoate transaminase resulting in an S-adenosyl-4-methylthio-2-oxobutanoate and 7,8-diaminononanoate. The latter compound is then dephosphorylated through a dethiobiotin synthetase resulting in a dethiobiotin. This compound interacts with a sulfurated[sulfur carrier), a hydrogen ion, and an S-adenosylmethionine through a biotin synthase to produce biotin and releasing L-methionine and a 5-deoxyadenosine. Finally, biotin is then metabolized by a bifunctional protein resulting in pyrophosphate and biotinyl-5-AMP which in turn reacts with the same protein (bifunctional protein birA resulting in a biotin carboxyl carrying protein. This product then enters fatty acid biosynthesis.

Reactions among these elements
1. 3-Ketopimeloyl-[acp] methyl ester + NADPH + Hydrogen Ion => NADP + 3-Hydroxypimeloyl-[acp] methyl ester ; catalysed by 3-oxoacyl-[acyl-carrier-protein] reductase
2. 3-Ketoglutaryl-[acp] methyl ester  + NADPH + Hydrogen Ion => NADP + a 3R-hydroxyglutaryl-[acp] methyl ester; catalysed by 3-oxoacyl-[acyl-carrier-protein] reductase
3. Dethiobiotin + 2 S-Adenosylmethionine + 2 Hydrogen Ion + a sulfurated [sulfur carrier] => Biotin + 2 L-Methionine + 2 5'-Deoxyadenosine; catalysed by biotin synthase

Proteins
Pantothenate kinase; Methyltransferase domain protein; 3-oxoacyl-[acyl-carrier-protein] synthase 2; 3-oxoacyl-[acyl-carrier-protein] reductase; 3-hydroxyacyl-[acyl-carrier-protein] dehydratase FabZ; Enoyl-[acyl-carrier-protein] reductase [NADH]; Carboxylesterase BioH; Serine hydroxymethyltransferase; Adenosylmethionine-8-amino-7-oxononanoate aminotransferase; ATP-dependent dethiobiotin synthetase BioD; Biotin synthase

Genes in the diagram
coaX, EIKCOROL_01111, fabF, fabG, fabZ, EIKCOROL_00783, bioH, glyA, bioA, bioD, bioB

Compounds and other labels in the diagram
3-Hydroxypimeloyl-[acp] methyl ester ; 3-Ketoglutaryl-[acp] methyl ester ; 3-Ketopimeloyl-[acp] methyl ester; 5'-Deoxyadenosine; 7,8-Diaminononanoate; 8-amino-7-oxononanoic acid; a 3R-hydroxyglutaryl-[acp] methyl ester; Adenosine diphosphate; Adenosine monophosphate; Adenosine triphosphate; a holo-[acyl-carrier protein]; a malonyl-[acp]; a malonyl-[acp] methyl ester; an enoylpimeloyl-[acp] methyl ester; a pimeloyl-[acp]; a pimeloyl-[acp] methyl ester; Apo-[carboxylase]; a sulfurated [sulfur carrier]; Biotin; Biotin-Carboxyl Carrying Protein; Biotinyl-5'-AMP; Carbon dioxide; Dethiobiotin; diphosphate; Enoylglutaryl-[acp] methyl ester ; Fatty acid; Glutaryl-[acp] methyl ester ; Hydrogen Ion; L-Alanine; L-Methionine; Methanol; NADP; NADPH; Phosphate; S-Adenosyl-4-methylthio-2-oxobutanoate; S-Adenosylhomocysteine; S-Adenosylmethionine; Water